A KEGG organism pathway
Organism: Pieris brassicae (large cabbage white) (Eukaryotes > Animals > Insects > Lepidoptera)
Genes are placed on KEGG's reference pathway by orthology. The organism may not use every step.

Reactions
  cis-4-Hydroxy-D-proline => 1-Pyrroline-4-hydroxy-2-carboxylate. cis-4-Hydroxy-D-proline + Oxygen <=> 1-Pyrroline-4-hydroxy-2-carboxylate + Hydrogen peroxide (R04221, EC 1.4.3.3). Catalysed by D-amino-acid oxidase: Daao2 (123706871).
  D-Ornithine => 5-Amino-2-oxopentanoic acid. D-Ornithine + H2O + Oxygen <=> 5-Amino-2-oxopentanoic acid + Ammonia + Hydrogen peroxide (R02457, EC 1.4.3.3). Catalysed by D-amino-acid oxidase: Daao2.
  D-Arginine => 5-Guanidino-2-oxopentanoate. D-Arginine + H2O + Oxygen <=> 5-Guanidino-2-oxopentanoate + Ammonia + Hydrogen peroxide (R02923, EC 1.4.3.3). Catalysed by D-amino-acid oxidase: Daao2.
  D-Aspartate => Oxaloacetate. D-Aspartate + H2O + Oxygen <=> Oxaloacetate + Ammonia + Hydrogen peroxide (R00359, EC 1.4.3.1). Catalysed by D-aspartate oxidase: Daao1 (123711869).
  D-Glutamine => D-Glutamate. D-Glutamine + H2O <=> D-Glutamate + Ammonia (R01579, EC 3.5.1.2). Catalysed by glutaminase: GLS (123716769).
  D-Proline => 1-Pyrroline-2-carboxylate. D-Proline + Oxygen <=> 1-Pyrroline-2-carboxylate + Hydrogen peroxide (R02894, EC 1.4.3.3). Catalysed by D-amino-acid oxidase: Daao2.

This pathway is D-Amino acid metabolism - Pieris brassicae (large cabbage white).
KEGG pathway pbx00470
Class: Metabolism > Metabolism of other amino acids
